Organism: Flagellimonas aquimarina. Proteins placed by automatic annotation (unreviewed entries).

Member: gamma-glutamyltransferase (EC 2.3.2.2); glutathione gamma-glutamate hydrolase (EC 3.4.19.13). Genes: ggt (DKG77_11205, A0A316KY94)
  an N-terminal (5-L-glutamyl)-[peptide] + an alpha-amino acid = 5-L-glutamyl amino acid + an N-terminal L-alpha-aminoacyl-[peptide] [RHEA:23904]
  an S-substituted glutathione + H2O = an S-substituted L-cysteinylglycine + L-glutamate [RHEA:59468]
  glutathione + H2O = L-cysteinylglycine + L-glutamate [RHEA:28807]

Pathway: glutathione metabolism (sulfur metabolism) in Flagellimonas aquimarina.
